One subsystem of Gut microbiome atlas model msp_1695, a genome-scale metabolic model of unclassified Clostridiales 2 (metagenomic species pangenome msp_1695): 8 reactions.
The model file names no subsystems; reactions are grouped by the subsystem or pathway that their identifiers have in BiGG, VMH, KEGG or MetaCyc, so a group may be only a fragment of its pathway.

1. Ethanolamine-phosphate phospho-lyase (deaminating), EC 4.2.3.2
   H2O + Phosphoethanolamine => Phosphate + NH3 + H+ + Acetaldehyde  (cytosol)

2. sn-Glycerol-3-phosphate:NAD+ 2-oxidoreductase, EC 1.1.1.8, 1.1.1.94, 1.1.1.261
   NADH + H+ + Glycerone-phosphate => NAD + Glycerol-3-phosphate  (cytosol)

3. CTP:sn-glycerol-3-phosphate cytidylyltransferase, EC 2.7.7.39
   CTP + Glycerol-3-phosphate <=> PPi + CDPglycerol  (cytosol)

4. CDPdiacylglycerol:sn-glycerol-3-phosphate 3-phosphatidyltransferase, EC 2.7.8.5
   Glycerol-3-phosphate + CDP-diacylglycerol => CMP + Phosphatidylglycerophosphate  (cytosol)

5. Phosphatidylglycerophosphate phosphohydrolase, EC 3.1.3.27
   H2O + Phosphatidylglycerophosphate => Phosphate + H+ + Phosphatidylglycerol  (cytosol)

6. rxn06081, EC 2.7.8.-
   CDP-diacylglycerol + Phosphatidylglycerol => CMP + Cardiolipin  (cytosol)

7. CTP:choline-phosphate cytidylyltransferase, EC 2.7.7.15
   CTP + Phosphocholine <=> PPi + CDPcholine  (cytosol)

8. CTP:phosphatidate cytidyltransferase, EC 2.7.7.41
   CTP + 1,2-diacyl-sn-glycerol 3-phosphate <=> PPi + CDP-diacylglycerol  (cytosol)

Subsystem: Glycerophospholipid metabolism